A KEGG organism pathway
Organism: Aeromonas hydrophila MX16A (Prokaryotes > Bacteria > other Gammaproteobacteria > Aeromonas)
Derived from the reference map by orthology, which does not show that the pathway is active here.

## Reaction sequence 1
1. Pyruvate + Thiamin diphosphate => 2-(alpha-Hydroxyethyl)thiamine diphosphate. Pyruvate + Thiamin diphosphate <=> 2-(alpha-Hydroxyethyl)thiamine diphosphate + CO2 (R00014, EC 1.2.4.1). Catalysed by pyruvate dehydrogenase E1 component: BOQ57_20160.
2. 2-(alpha-Hydroxyethyl)thiamine diphosphate + Enzyme N6-(lipoyl)lysine <=> [Dihydrolipoyllysine-residue acetyltransferase] S-acetyldihydrolipoyllysine + Thiamin diphosphate (R03270, EC 1.2.4.1). Catalysed by pyruvate dehydrogenase E1 component: BOQ57_20160.
3. [Dihydrolipoyllysine-residue acetyltransferase] S-acetyldihydrolipoyllysine <=> Acetyl-CoA + Enzyme N6-(dihydrolipoyl)lysine. Acetyl-CoA + Enzyme N6-(dihydrolipoyl)lysine <=> CoA + [Dihydrolipoyllysine-residue acetyltransferase] S-acetyldihydrolipoyllysine (R02569, EC 2.3.1.12). Catalysed by pyruvate dehydrogenase E2 component (dihydrolipoyllysine-residue acetyltransferase): aceF (BOQ57_20155).
* Alternative to steps 1-3: Pyruvate => Acetyl-CoA. Pyruvate + CoA + NAD+ <=> Acetyl-CoA + CO2 + NADH + H+ (R00209, EC 1.2.1.104). Catalysed by pyruvate dehydrogenase E1 component: BOQ57_20160; dihydrolipoyl dehydrogenase: BOQ57_20150; pyruvate dehydrogenase E2 component (dihydrolipoyllysine-residue acetyltransferase): aceF. Alternatively: 2 Reduced ferredoxin + Acetyl-CoA + CO2 + 2 H+ <=> 2 Oxidized ferredoxin + Pyruvate + CoA (R01196, EC 1.2.7.1). Catalysed by pyruvate-ferredoxin/flavodoxin oxidoreductase: BOQ57_07235, BOQ57_16275. Alternatively: Pyruvate + CoA + Oxidized flavodoxin <=> Acetyl-CoA + CO2 + Reduced flavodoxin (R10866, EC 1.2.8.1). Catalysed by pyruvate-ferredoxin/flavodoxin oxidoreductase: BOQ57_07235, BOQ57_16275.
4. Enzyme N6-(dihydrolipoyl)lysine <=> Enzyme N6-(lipoyl)lysine. Enzyme N6-(dihydrolipoyl)lysine + NAD+ <=> Enzyme N6-(lipoyl)lysine + NADH + H+ (R07618, EC 1.8.1.4). Catalysed by dihydrolipoyl dehydrogenase: BOQ57_20150.

## Reaction sequence 2
1. Acetyl-CoA <=> Acetyl phosphate. Acetyl-CoA + Orthophosphate <=> CoA + Acetyl phosphate (R00230, EC 2.3.1.8). Catalysed by phosphate acetyltransferase: BOQ57_04405; putative phosphotransacetylase: BOQ57_06455.
2. Acetyl phosphate <=> Acetate. ATP + Acetate <=> ADP + Acetyl phosphate (R00315, EC 2.7.2.1). Catalysed by acetate kinase: BOQ57_04410, BOQ57_18720.

## Reaction sequence 3
1. Phosphoenolpyruvate + CO2 => Oxaloacetate. Orthophosphate + Oxaloacetate <=> H2O + Phosphoenolpyruvate + CO2 (R00345, EC 4.1.1.31). Catalysed by phosphoenolpyruvate carboxylase: BOQ57_02865.
2. Oxaloacetate <=> (S)-Malate. (S)-Malate + NAD+ <=> Oxaloacetate + NADH + H+ (R00342, EC 1.1.1.37). Catalysed by malate dehydrogenase: BOQ57_03220.

## Further reactions
* (S)-Malate <=> Pyruvate + CO2. (S)-Malate + NADP+ <=> Pyruvate + CO2 + NADPH + H+ (R00216, EC 1.1.1.40). Catalysed by malate dehydrogenase (oxaloacetate-decarboxylating)(NADP+): BOQ57_21655.
* Pyruvate <=> Phosphoenolpyruvate. ATP + Pyruvate + H2O <=> AMP + Phosphoenolpyruvate + Orthophosphate (R00199, EC 2.7.9.2). Catalysed by pyruvate, water dikinase: BOQ57_13790.
* Phosphoenolpyruvate => Pyruvate. ATP + Pyruvate <=> ADP + Phosphoenolpyruvate (R00200, EC 2.7.1.40). Catalysed by pyruvate kinase: BOQ57_06565, BOQ57_15645.
* Acetyl phosphate => Acetate. Acetyl phosphate + H2O <=> Acetate + Orthophosphate (R00317, EC 3.6.1.7). Catalysed by acylphosphatase: BOQ57_11520.
* Acetyl-CoA + Formate <=> Pyruvate. Acetyl-CoA + Formate <=> CoA + Pyruvate (R00212, EC 2.3.1.54). Catalysed by formate C-acetyltransferase: BOQ57_09785.
* Acetate <=> Acetyl adenylate. ATP + Acetate <=> Diphosphate + Acetyl adenylate (R00316, EC 6.2.1.1). Catalysed by acetyl-CoA synthetase: BOQ57_17120.
* Acetyl adenylate <=> Acetyl-CoA. Acetyl adenylate + CoA <=> AMP + Acetyl-CoA (R00236, EC 6.2.1.1). Catalysed by acetyl-CoA synthetase: BOQ57_17120.
* Acetyl-CoA => Acetoacetyl-CoA. 2 Acetyl-CoA <=> CoA + Acetoacetyl-CoA (R00238, EC 2.3.1.9). Catalysed by acetyl-CoA C-acetyltransferase: BOQ57_11930.
* Acetyl-CoA => (S)-Malate. (S)-Malate + CoA <=> Acetyl-CoA + H2O + Glyoxylate (R00472, EC 2.3.3.9). Catalysed by malate synthase: BOQ57_14450.
* (S)-Malate <=> Pyruvate. (S)-Malate + NAD+ <=> Pyruvate + CO2 + NADH + H+ (R00214, EC 1.1.1.38). Catalysed by malate dehydrogenase (oxaloacetate-decarboxylating): BOQ57_06035, BOQ57_06210, BOQ57_15680.
* Acetyl-CoA => Malonyl-CoA. ATP + Acetyl-CoA + HCO3- <=> ADP + Orthophosphate + Malonyl-CoA (R00742, EC 6.4.1.2). Catalysed by acetyl-CoA carboxylase, biotin carboxylase subunit: BOQ57_17135; acetyl-CoA carboxylase carboxyl transferase subunit alpha: BOQ57_05775; acetyl-CoA carboxylase carboxyl transferase subunit beta: BOQ57_13720; acetyl-CoA carboxylase biotin carboxyl carrier protein: BOQ57_17130.
* Acetyl-CoA => alpha-Isopropylmalate. alpha-Isopropylmalate + CoA <=> Acetyl-CoA + 3-Methyl-2-oxobutanoic acid + H2O (R01213, EC 2.3.3.13). Catalysed by 2-isopropylmalate synthase: BOQ57_04375, BOQ57_13995.
* (R)-Lactate => Pyruvate. (R)-Lactate + Acceptor <=> Pyruvate + Reduced acceptor (R00297, EC 1.1.99.6). Catalysed by D-lactate dehydrogenase: BOQ57_13090.
* (R)-Lactate <=> Pyruvate. (R)-Lactate + NAD+ <=> Pyruvate + NADH + H+ (R00704, EC 1.1.1.28). Catalysed by D-lactate dehydrogenase: BOQ57_21600.
* Oxaloacetate <=> Phosphoenolpyruvate. ATP + Oxaloacetate <=> ADP + Phosphoenolpyruvate + CO2 (R00341, EC 4.1.1.49). Catalysed by phosphoenolpyruvate carboxykinase (ATP): BOQ57_02735.
* Phosphoenolpyruvate => Pyruvate. Nucleoside triphosphate + Pyruvate <=> NDP + Phosphoenolpyruvate (R02320, EC 2.7.1.40). Catalysed by pyruvate kinase: BOQ57_06565, BOQ57_15645.
* (S)-Malate <=> Fumarate. (S)-Malate <=> Fumarate + H2O (R01082, EC 4.2.1.2). Catalysed by fumarate hydratase, class I: BOQ57_10100; fumarate hydratase, class II: BOQ57_16865.
* Fumarate => Succinate. Quinone + Succinate <=> Hydroquinone + Fumarate (R02164, EC 1.3.5.1). Catalysed by succinate dehydrogenase flavoprotein subunit: BOQ57_16445; succinate dehydrogenase iron-sulfur subunit: BOQ57_16450; succinate dehydrogenase subunit C: BOQ57_16455; succinate dehydrogenase subunit D: BOQ57_16460.
* Acetaldehyde <=> Acetyl-CoA. Acetaldehyde + CoA + NAD+ <=> Acetyl-CoA + NADH + H+ (R00228, EC 1.2.1.10). Catalysed by acetaldehyde dehydrogenase (acetylating): BOQ57_06485; acetaldehyde dehydrogenase / alcohol dehydrogenase: BOQ57_13400.
* Acetaldehyde <=> Acetate. Acetaldehyde + NADP+ + H2O <=> Acetate + NADPH + H+ (R00711, EC 1.2.1.-). Catalysed by aldehyde dehydrogenase: BOQ57_06060.
* Ethanol <=> Acetaldehyde. Ethanol + NAD+ <=> Acetaldehyde + NADH + H+ (R00754, EC 1.1.1.1). Catalysed by S-(hydroxymethyl)glutathione dehydrogenase / alcohol dehydrogenase: BOQ57_00940; acetaldehyde dehydrogenase / alcohol dehydrogenase: BOQ57_13400; alcohol dehydrogenase: BOQ57_07065.
* (R)-S-Lactoylglutathione => (R)-Lactate. (R)-S-Lactoylglutathione + H2O <=> Glutathione + (R)-Lactate (R01736, EC 3.1.2.6). Catalysed by hydroxyacylglutathione hydrolase: BOQ57_07590, BOQ57_11555.
* Methylglyoxal => (R)-Lactate. (R)-Lactate <=> Methylglyoxal + H2O (R09796, EC 4.2.1.130). Catalysed by D-lactate dehydratase / protein deglycase: BOQ57_15980.
* (R)-S-Lactoylglutathione <=> Methylglyoxal. (R)-S-Lactoylglutathione <=> Glutathione + Methylglyoxal (R02530, EC 4.4.1.5). Catalysed by lactoylglutathione lyase: BOQ57_13125, BOQ57_13525, BOQ57_20715.

## Compounds on the reference map, across all species
Pyruvate; Acetyl-CoA; Acetate; Oxaloacetate; Succinate; Formate; Thiamin diphosphate; Phosphoenolpyruvate; Malonyl-CoA; Acetaldehyde; Fumarate; (S)-Malate; (S)-Lactate; Acetyl phosphate; (R)-Lactate; Acetoacetyl-CoA; (S)-Lactaldehyde; Ethanol; Methylglyoxal; (R)-Lactaldehyde; (R)-2-Hydroxybutane-1,2,4-tricarboxylate; (R)-2-Ethylmalate; alpha-Isopropylmalate; Acetylenedicarboxylate; (R)-S-Lactoylglutathione; 2-Hydroxyethylenedicarboxylate; 2-(alpha-Hydroxyethyl)thiamine diphosphate; Acetyl adenylate; 2-Propylmalate; Enzyme N6-(lipoyl)lysine; Enzyme N6-(dihydrolipoyl)lysine; [Dihydrolipoyllysine-residue acetyltransferase] S-acetyldihydrolipoyllysine

Name of this pathway: Pyruvate metabolism - Aeromonas hydrophila MX16A
KEGG pathway aaj00620
Class: Metabolism > Carbohydrate metabolism

## Modules complete in this genome
* Phosphate acetyltransferase-acetate kinase pathway, acetyl-CoA => acetate (M00579)
* CAM (Crassulacean acid metabolism), dark (M00168)
* Pyruvate oxidation, pyruvate => acetyl-CoA (M00307)

## Related pathways
* Glycolysis / Gluconeogenesis; Citrate cycle (TCA cycle); Fatty acid biosynthesis; Alanine, aspartate and glutamate metabolism; Glycine, serine and threonine metabolism; Valine, leucine and isoleucine biosynthesis; Lysine biosynthesis; Glyoxylate and dicarboxylate metabolism; Propanoate metabolism; Butanoate metabolism; Nicotinate and nicotinamide metabolism
